Pathway: Aminoacyl-tRNA biosynthesis - Acinetobacter gyllenbergii
KEGG pathway agyl00970
Organism: Acinetobacter gyllenbergii (Prokaryotes > Bacteria > other Gammaproteobacteria > Acinetobacter)
Derived from the reference map by orthology, which does not show that the pathway is active here.
Class: Genetic Information Processing > Translation

## Reactions
  L-Tyrosine => L-Tyrosyl-tRNA(Tyr). ATP + L-Tyrosine + tRNA(Tyr) <=> AMP + Diphosphate + L-Tyrosyl-tRNA(Tyr) (R02918, EC 6.1.1.1). Catalysed by tyrosyl-tRNA synthetase: FPL18_07070.
  L-Alanine => L-Alanyl-tRNA. ATP + L-Alanine + tRNA(Ala) <=> AMP + Diphosphate + L-Alanyl-tRNA (R03038, EC 6.1.1.7). Catalysed by alanyl-tRNA synthetase: alaS (FPL18_00335).
  L-Arginine => L-Arginyl-tRNA(Arg). ATP + L-Arginine + tRNA(Arg) <=> AMP + Diphosphate + L-Arginyl-tRNA(Arg) (R03646, EC 6.1.1.19). Catalysed by arginyl-tRNA synthetase: FPL18_06105.
  L-Asparaginyl-tRNA(Asn) => L-Aspartyl-tRNA(Asn). L-Asparaginyl-tRNA(Asn) + L-Glutamate + Orthophosphate + ADP <=> L-Aspartyl-tRNA(Asn) + L-Glutamine + ATP + H2O (R04212, EC 6.3.5.6). Catalysed by aspartyl-tRNA(Asn)/glutamyl-tRNA(Gln) amidotransferase subunit A: gatA (FPL18_10900); aspartyl-tRNA(Asn)/glutamyl-tRNA(Gln) amidotransferase subunit B: gatB (FPL18_10895); aspartyl-tRNA(Asn)/glutamyl-tRNA(Gln) amidotransferase subunit C: gatC (FPL18_10905).
  L-Cysteine => L-Cysteinyl-tRNA(Cys). ATP + L-Cysteine + tRNA(Cys) <=> AMP + Diphosphate + L-Cysteinyl-tRNA(Cys) (R03650, EC 6.1.1.16). Catalysed by cysteinyl-tRNA synthetase: FPL18_12990.
  L-Glutamine => Glutaminyl-tRNA. ATP + L-Glutamine + tRNA(Gln) <=> AMP + Diphosphate + Glutaminyl-tRNA (R03652, EC 6.1.1.18). Catalysed by glutaminyl-tRNA synthetase: FPL18_00085.
  Glutaminyl-tRNA => L-Glutamyl-tRNA(Gln). Glutaminyl-tRNA + L-Glutamate + Orthophosphate + ADP <=> L-Glutamyl-tRNA(Gln) + L-Glutamine + ATP + H2O (R03905, EC 6.3.5.7). Catalysed by aspartyl-tRNA(Asn)/glutamyl-tRNA(Gln) amidotransferase subunit A: gatA; aspartyl-tRNA(Asn)/glutamyl-tRNA(Gln) amidotransferase subunit B: gatB; aspartyl-tRNA(Asn)/glutamyl-tRNA(Gln) amidotransferase subunit C: gatC.
  Glycine => Glycyl-tRNA(Gly). ATP + Glycine + tRNA(Gly) <=> AMP + Diphosphate + Glycyl-tRNA(Gly) (R03654, EC 6.1.1.14). Catalysed by glycyl-tRNA synthetase alpha chain: glyQ (FPL18_08905); glycyl-tRNA synthetase beta chain: FPL18_08900.
  L-Histidine => L-Histidyl-tRNA(His). ATP + L-Histidine + tRNA(His) <=> AMP + Diphosphate + L-Histidyl-tRNA(His) (R03655, EC 6.1.1.21). Catalysed by histidyl-tRNA synthetase: hisS (FPL18_09940).
  L-Isoleucine => L-Isoleucyl-tRNA(Ile). ATP + L-Isoleucine + tRNA(Ile) <=> AMP + Diphosphate + L-Isoleucyl-tRNA(Ile) (R03656, EC 6.1.1.5). Catalysed by isoleucyl-tRNA synthetase: ileS (FPL18_06770).
  L-Leucine => L-Leucyl-tRNA. ATP + L-Leucine + tRNA(Leu) <=> AMP + Diphosphate + L-Leucyl-tRNA (R03657, EC 6.1.1.4). Catalysed by leucyl-tRNA synthetase: FPL18_04085.
  L-Lysine => L-Lysyl-tRNA. ATP + L-Lysine + tRNA(Lys) <=> AMP + Diphosphate + L-Lysyl-tRNA (R03658, EC 6.1.1.6). Catalysed by lysyl-tRNA synthetase, class II: lysS (FPL18_12845).
  L-Methionine => L-Methionyl-tRNA. ATP + L-Methionine + tRNA(Met) <=> AMP + Diphosphate + L-Methionyl-tRNA (R03659, EC 6.1.1.10). Catalysed by methionyl-tRNA synthetase: metG (FPL18_02910).
  L-Methionyl-tRNA + 10-Formyltetrahydrofolate <=> Tetrahydrofolate + N-Formylmethionyl-tRNA (R03940, EC 2.1.2.9). Catalysed by methionyl-tRNA formyltransferase: FPL18_07145.
  L-Phenylalanine => L-Phenylalanyl-tRNA(Phe). ATP + L-Phenylalanine + tRNA(Phe) <=> AMP + Diphosphate + L-Phenylalanyl-tRNA(Phe) (R03660, EC 6.1.1.20). Catalysed by phenylalanyl-tRNA synthetase alpha chain: pheS (FPL18_03645); phenylalanyl-tRNA synthetase beta chain: pheT (FPL18_03640).
  L-Proline => L-Prolyl-tRNA(Pro). ATP + L-Proline + tRNA(Pro) <=> AMP + Diphosphate + L-Prolyl-tRNA(Pro) (R03661, EC 6.1.1.15). Catalysed by prolyl-tRNA synthetase: FPL18_10650.
  L-Serine => L-Seryl-tRNA(Ser). ATP + L-Serine + tRNA(Ser) <=> AMP + Diphosphate + L-Seryl-tRNA(Ser) (R03662, EC 6.1.1.11). Catalysed by seryl-tRNA synthetase: serS (FPL18_11285).
  L-Threonine => L-Threonyl-tRNA(Thr). ATP + L-Threonine + tRNA(Thr) <=> AMP + Diphosphate + L-Threonyl-tRNA(Thr) (R03663, EC 6.1.1.3). Catalysed by threonyl-tRNA synthetase: thrS (FPL18_03720).
  L-Tryptophan => L-Tryptophanyl-tRNA(Trp). ATP + L-Tryptophan + tRNA(Trp) <=> AMP + Diphosphate + L-Tryptophanyl-tRNA(Trp) (R03664, EC 6.1.1.2). Catalysed by tryptophanyl-tRNA synthetase: trpS (FPL18_11475).
  L-Valine => L-Valyl-tRNA(Val). ATP + L-Valine + tRNA(Val) <=> AMP + Diphosphate + L-Valyl-tRNA(Val) (R03665, EC 6.1.1.9). Catalysed by valyl-tRNA synthetase: FPL18_11190.
  L-Aspartate => L-Aspartyl-tRNA(Asp). tRNA(Asp) + L-Aspartate + ATP <=> L-Aspartyl-tRNA(Asp) + Diphosphate + AMP (R05577, EC 6.1.1.12). Catalysed by aspartyl-tRNA synthetase: aspS (FPL18_10210).
  L-Glutamate => L-Glutamyl-tRNA(Glu). tRNA(Glu) + L-Glutamate + ATP <=> L-Glutamyl-tRNA(Glu) + Diphosphate + AMP (R05578, EC 6.1.1.17). Catalysed by glutamyl-tRNA synthetase: FPL18_08420.
  L-Serine => L-Seryl-tRNA(Sec). ATP + L-Serine + tRNA(Sec) <=> AMP + Diphosphate + L-Seryl-tRNA(Sec) (R08218, EC 6.1.1.11). Catalysed by seryl-tRNA synthetase: serS.

## Other genes on the map
  FPL18_03515: tRNA-Ala [K14218]
  FPL18_04300: tRNA-Ala [K14218]
  FPL18_05855: tRNA-Ala [K14218]
  FPL18_06805: tRNA-Ala [K14218]
  FPL18_07085: tRNA-Ala [K14218]
  FPL18_08415: tRNA-Ala [K14218]
  FPL18_09730: tRNA-Ala [K14218]
  FPL18_03315: tRNA-Arg [K14219]
  FPL18_09370: tRNA-Arg [K14219]
  FPL18_09375: tRNA-Arg [K14219]
  FPL18_09415: tRNA-Arg [K14219]
  FPL18_11035: tRNA-Arg [K14219]
  FPL18_18435: tRNA-Arg [K14219]
  FPL18_00515: tRNA-Asn [K14220]
  FPL18_00520: tRNA-Asn [K14220]
  FPL18_12710: tRNA-Asn [K14220]
  FPL18_12720: tRNA-Asn [K14220]
  FPL18_10720: tRNA-Asp [K14221]
  FPL18_10725: tRNA-Asp [K14221]
  FPL18_10735: tRNA-Asp [K14221]
  FPL18_11775: tRNA-Cys [K14222]
  FPL18_02455: tRNA-Gln [K14223]
  FPL18_02460: tRNA-Gln [K14223]
  FPL18_02465: tRNA-Gln [K14223]
  FPL18_02470: tRNA-Gln [K14223]
  FPL18_08395: tRNA-Glu [K14224]
  FPL18_08400: tRNA-Glu [K14224]
  FPL18_08410: tRNA-Glu [K14224]
  FPL18_12575: tRNA-Glu [K14224]
  FPL18_05385: tRNA-Gly [K14225]
  FPL18_06245: tRNA-Gly [K14225]
  FPL18_06250: tRNA-Gly [K14225]
  FPL18_12985: tRNA-Gly [K14225]
  FPL18_03310: tRNA-His [K14226]
  FPL18_03520: tRNA-Ile [K14227]
  FPL18_04305: tRNA-Ile [K14227]
  FPL18_05860: tRNA-Ile [K14227]
  FPL18_06810: tRNA-Ile [K14227]
  FPL18_07080: tRNA-Ile [K14227]
  FPL18_09725: tRNA-Ile [K14227]
  FPL18_05115: tRNA-Leu [K14228]
  FPL18_10105: tRNA-Leu [K14228]
  FPL18_11760: tRNA-Leu [K14228]
  FPL18_11770: tRNA-Leu [K14228]
  FPL18_13310: tRNA-Leu [K14228]
  FPL18_13320: tRNA-Leu [K14228]
  FPL18_04755: tRNA-Lys [K14229]
  FPL18_04760: tRNA-Lys [K14229]
  FPL18_02380: tRNA-Met [K14230]
  FPL18_02385: tRNA-Met [K14230]
  FPL18_05105: tRNA-Met [K14230]
  FPL18_05110: tRNA-Met [K14230]
  FPL18_14635: tRNA-Met [K14230]
  FPL18_14720: tRNA-Met [K14230]
  FPL18_08230: tRNA-Phe [K14231]
  FPL18_08235: tRNA-Phe [K14231]
  FPL18_03305: tRNA-Pro [K14232]
  FPL18_03320: tRNA-Pro [K14232]
  FPL18_08115: tRNA-Ser [K14233]
  FPL18_09365: tRNA-Ser [K14233]
  FPL18_11675: tRNA-Ser [K14233]
  FPL18_13590: tRNA-Ser [K14233]
  FPL18_05380: tRNA-Thr [K14234]
  FPL18_05395: tRNA-Thr [K14234]
  FPL18_08070: tRNA-Thr [K14234]
  FPL18_05370: tRNA-Trp [K14235]
  FPL18_13315: tRNA-Trp [K14235]
  FPL18_13325: tRNA-Trp [K14235]
  FPL18_05390: tRNA-Tyr [K14236]
  FPL18_10715: tRNA-Val [K14237]
  FPL18_10730: tRNA-Val [K14237]
  FPL18_10740: tRNA-Val [K14237]
  FPL18_13555: tRNA-Val [K14237]
